Metabolism of xenobiotics by cytochrome P450 in Mycobacterium farcinogenes
Subsystem of 1802.11 (emmamglass/ProbioticsAndWomensHealth), a genome-scale metabolic model of Mycobacterium farcinogenes. It holds 30 reactions and 30 genes.
The model file names no subsystems; reactions are grouped by the subsystem or pathway that their identifiers have in BiGG, VMH, KEGG or MetaCyc, so a group may be only a fragment of its pathway.
The model names genes by KEGG entries, such as mrh:MycrhN_5192. These are probably homologs, not this organism's own genes.

1. Trichloroethanol:NAD+ oxidoreductase (rxn32682_c), EC 1.1.1.1
   Chloral hydrate + NADH + H+ <-> Trichloroethanol + H2O + NAD  (cytosol)
   Genes: mrh:MycrhN_5192 or mphl:MPHLCCUG_04232 or ppq:PPSQR21_025320 or mft:XA26_33660 or myv:G155_05085 or lbj:LBJ_2359 or rav:AAT18_15885 or bxe:Bxe_B2518 or bxe:Bxe_B2357 or bts:Btus_1061 or alo:CRK58325 or hya:HY04AAS1_1631 or mfj:MFLOJ_58300 or mft:XA26_38970 or msm:MSMEG_0127 or halr:EFA46_010005 or rrz:CS378_05535 or nah:F5544_23755 or reh:H16_B0517 or msm:MSMEG_3464 or msm:MSMEG_2048 or mdx:BTO20_35350 or msm:MSMEG_6616

2. glutathione-S-transferase (rxn16246_c), EC 2.5.1.18
   2,3-Epoxyaflatoxin B1 + GSH <-> Aflatoxin B1exo-8,9-epoxide-GSH  (cytosol)
   Genes: abs:AZOBR_p1130155 or ccup:BKK81_23820 or bbt:BBta_6889 or syx:SynWH7803_1528 or app:CAP2UW1_3233

3. 1,1-Dichloroethylene-Epoxide:Glutathione S-(Chloroepoxyethyl)Transferase [2-(S-Glutathionyl)Acetyl-Chloride-Forming] (rxn04895_c), EC 2.5.1.18
   2,2-Dichlorooxirane + GSH <-> 2-(S-Glutathionyl)acetyl chloride + H+ + Cl-  (cytosol)
   Genes: abs:AZOBR_p1130155 or ccup:BKK81_23820 or bbt:BBta_6889 or syx:SynWH7803_1528 or app:CAP2UW1_3233

4. Trichloroethene:Glutathione S-(1,2-Dichlorovinyl)Transferase (rxn04903_c), EC 2.5.1.18
   TCE + GSH <-> DCVG + H+ + Cl-  (cytosol)
   Genes: abs:AZOBR_p1130155 or ccup:BKK81_23820 or bbt:BBta_6889 or syx:SynWH7803_1528 or app:CAP2UW1_3233

5. 2-(S-Glutathionyl)Acetyl-Chloride:Glutathione 2-(S-Glutathionyl)Acetyltransferase (rxn07181_c), EC 2.5.1.18
   GSH + 2-(S-Glutathionyl)acetyl chloride <-> 2-(S-Glutathionyl)acetyl glutathione + H+ + Cl-  (cytosol)
   Genes: abs:AZOBR_p1130155 or ccup:BKK81_23820 or bbt:BBta_6889 or syx:SynWH7803_1528 or app:CAP2UW1_3233

6. Chloroacetyl-Chloride:Glutathione S-Chloroacetyltransferase (rxn04896_c), EC 2.5.1.18
   Chloroacetyl chloride + GSH <-> S-(2-Chloroacetyl)glutathione + H+ + Cl-  (cytosol)
   Genes: abs:AZOBR_p1130155 or ccup:BKK81_23820 or bbt:BBta_6889 or syx:SynWH7803_1528 or app:CAP2UW1_3233

7. 1-Nitro-5-Hydroxy-6-Glutathionyl-5,6-Dihydronaphthalene Glutathione-Lyase (Epoxide-Forming) (rxn04832_c), EC 2.5.1.18
   1-Nitronaphthalene-5,6-oxide + GSH <-> 1-Nitro-5-hydroxy-6-glutathionyl-5,6-dihydronaphthalene  (cytosol)
   Genes: abs:AZOBR_p1130155 or ccup:BKK81_23820 or bbt:BBta_6889 or syx:SynWH7803_1528 or app:CAP2UW1_3233

8. 1-Nitro-7-Hydroxy-8-Glutathionyl-7,8-Dihydronaphthalene Glutathione-Lyase (Epoxide-Forming) (rxn04830_c), EC 2.5.1.18
   1-Nitronaphthalene-7,8-oxide + GSH <-> 1-Nitro-7-hydroxy-8-glutathionyl-7,8-dihydronaphthalene  (cytosol)
   Genes: abs:AZOBR_p1130155 or ccup:BKK81_23820 or bbt:BBta_6889 or syx:SynWH7803_1528 or app:CAP2UW1_3233

9. 2,3-Dihydro-2-S-Glutathionyl-3-Hydroxy Bromobenzene Glutathione-Lyase (Epoxide-Forming) (rxn04873_c), EC 2.5.1.18
   Bromobenzene-2,3-oxide + GSH <-> 2,3-Dihydro-2-S-glutathionyl-3-hydroxy bromobenzene  (cytosol)
   Genes: abs:AZOBR_p1130155 or ccup:BKK81_23820 or bbt:BBta_6889 or syx:SynWH7803_1528 or app:CAP2UW1_3233

10. (1S)-Hydroxy-(2S)-Glutathionyl-1,2-Dihydronaphthalene Glutathione-Lyase (Epoxide-Forming) (rxn04811_c), EC 2.5.1.18
   (1S,2R)-Naphthalene epoxide + GSH <-> (1S)-Hydroxy-(2S)-glutathionyl-1,2-dihydronaphthalene  (cytosol)
   Genes: abs:AZOBR_p1130155 or ccup:BKK81_23820 or bbt:BBta_6889 or syx:SynWH7803_1528 or app:CAP2UW1_3233

11. S-(2,2-Dichloro-1-Hydroxy)Ethyl-Glutathione 2,2-Dichloroacetaldehyde-Lyase (Glutathione-Forming) (rxn04894_c), EC 2.5.1.18
   2,2-Dichloroacetaldehyde + GSH <-> S-(2,2-Dichloro-1-hydroxy)ethyl glutathione  (cytosol)
   Genes: abs:AZOBR_p1130155 or ccup:BKK81_23820 or bbt:BBta_6889 or syx:SynWH7803_1528 or app:CAP2UW1_3233

12. 4,5-Dihydro-4-Hydroxy-5-S-Glutathionyl-Benzo[A]Pyrene Glutathione-Lyase (Epoxide-Forming) (rxn04886_c), EC 2.5.1.18
   Benzo[a]pyrene-4,5-oxide + GSH <-> 4,5-Dihydro-4-hydroxy-5-S-glutathionyl-benzo[a]pyrene  (cytosol)
   Genes: abs:AZOBR_p1130155 or ccup:BKK81_23820 or bbt:BBta_6889 or syx:SynWH7803_1528 or app:CAP2UW1_3233

13. 2-Bromoacetaldehyde:Glutathione S-(Formylmethyl)Transferase (rxn31883_c), EC 2.5.1.18
   2-Bromoacetaldehyde + GSH <-> HBr + S-(Formylmethyl)glutathione + H+  (cytosol)
   Genes: abs:AZOBR_p1130155 or ccup:BKK81_23820 or bbt:BBta_6889 or syx:SynWH7803_1528 or app:CAP2UW1_3233

14. 1,2-Dibromoethane:Glutathione Ethylenetransferase (rxn32152_c), EC 2.5.1.18
   1,2-Dibromoethane + GSH <-> Glutathione episulfonium ion + H+ + 2 HBr  (cytosol)
   Genes: abs:AZOBR_p1130155 or ccup:BKK81_23820 or bbt:BBta_6889 or syx:SynWH7803_1528 or app:CAP2UW1_3233

15. (1R)-Glutathionyl-(2R)-Hydroxy-1,2-Dihydronaphthalene Glutathione-Lyase (Epoxide-Forming) (rxn04810_c), EC 2.5.1.18
   GSH + (1S,2R)-Naphthalene epoxide <-> (1R)-Glutathionyl-(2R)-hydroxy-1,2-dihydronaphthalene  (cytosol)
   Genes: abs:AZOBR_p1130155 or ccup:BKK81_23820 or bbt:BBta_6889 or syx:SynWH7803_1528 or app:CAP2UW1_3233

16. 3,4-Dihydro-3-Hydroxy-4-S-Glutathionyl Bromobenzene Glutathione-Lyase (Epoxide-Forming) (rxn04872_c), EC 2.5.1.18
   Bromobenzene-3,4-oxide + GSH <-> 3,4-Dihydro-3-hydroxy-4-S-glutathionyl bromobenzene  (cytosol)
   Genes: abs:AZOBR_p1130155 or ccup:BKK81_23820 or bbt:BBta_6889 or syx:SynWH7803_1528 or app:CAP2UW1_3233

17. 1-Nitro-5-Glutathionyl-6-Hydroxy-5,6-Dihydronaphthalene Glutathione-Lyase (Epoxide-Forming) (rxn04833_c), EC 2.5.1.18
   GSH + 1-Nitronaphthalene-5,6-oxide <-> 1-Nitro-5-glutathionyl-6-hydroxy-5,6-dihydronaphthalene  (cytosol)
   Genes: abs:AZOBR_p1130155 or ccup:BKK81_23820 or bbt:BBta_6889 or syx:SynWH7803_1528 or app:CAP2UW1_3233

18. (1R)-Hydroxy-(2R)-Glutathionyl-1,2-Dihydronaphthalene Glutathione-Lyase (Epoxide-Forming) (rxn04809_c), EC 2.5.1.18
   (1R,2S)-Naphthalene epoxide + GSH <-> (1R)-Hydroxy-(2R)-glutathionyl-1,2-dihydronaphthalene  (cytosol)
   Genes: abs:AZOBR_p1130155 or ccup:BKK81_23820 or bbt:BBta_6889 or syx:SynWH7803_1528 or app:CAP2UW1_3233

19. 1-Nitro-7-Glutathionyl-8-Hydroxy-7,8-Dihydronaphthalene Glutathione-Lyase (Epoxide-Forming) (rxn04831_c), EC 2.5.1.18
   GSH + 1-Nitronaphthalene-7,8-oxide <-> 1-Nitro-7-glutathionyl-8-hydroxy-7,8-dihydronaphthalene  (cytosol)
   Genes: abs:AZOBR_p1130155 or ccup:BKK81_23820 or bbt:BBta_6889 or syx:SynWH7803_1528 or app:CAP2UW1_3233

20. bromobenzene-3,4-oxide hydrolase (rxn04874_c), EC 3.3.2.9
   H2O + Bromobenzene-3,4-oxide <-> Bromobenzene-3,4-dihydrodiol  (cytosol)
   Genes: fal:FRAAL3740

21. (1R,2S)-naphthalene 1,2-oxide hydrolase (rxn15644_c), EC 3.3.2.9
   H2O + (1R,2S)-Naphthalene epoxide <-> trans-1,2-Dihydronaphthalene-1,2-diol  (cytosol)
   Genes: fal:FRAAL3740

22. epoxide hydrolase (rxn16247_c), EC 3.3.2.9
   H2O + 2,3-Epoxyaflatoxin B1 <-> Aflatoxin B1 diol  (cytosol)
   Genes: fal:FRAAL3740

23. microsomal epoxide hydrolase (rxn16254_c), EC 3.3.2.9
   1a,11b-Dihydro-4,9-dimethylbenz[a]anthra[3,4-b]oxirene + H2O <-> trans-3,4-Dihydro-3,4-dihydroxy-7,12-dimethylbenz[a]anthracene  (cytosol)
   Genes: fal:FRAAL3740

24. (1S,2R)-naphthalene 1,2-oxide hydrolase (rxn32737_c), EC 3.3.2.9
   H2O + (1S,2R)-Naphthalene epoxide <-> 1,2-Dihydronaphthalene-1,2-diol  (cytosol)
   Genes: fal:FRAAL3740

25. benzo[a]pyrene-7,8-oxide hydrolase (rxn15651_c), EC 3.3.2.9
   Benzo[a]pyrene-7,8-oxide + H2O <-> Benzo[a]pyrene-cis-7,8-dihydrodiol  (cytosol)
   Genes: fal:FRAAL3740

26. 7,8-dihydro-7-hydroxy-8-S-glutathionyl-benzo[a]pyrene hydrolase (rxn15652_c), EC 2.5.1.18
   Benzo[a]pyrene-cis-7,8-dihydrodiol + GSH <-> 7,8-Dihydro-7-hydroxy-8-S-glutathionyl-benzo[a]pyrene + H2O  (cytosol)
   Genes: abs:AZOBR_p1130155 or ccup:BKK81_23820 or bbt:BBta_6889 or syx:SynWH7803_1528 or app:CAP2UW1_3233

27. 1-nitronaphthalene-5,6-oxide hydrolase (rxn04834_c), EC 3.3.2.9
   H2O + 1-Nitronaphthalene-5,6-oxide <-> 1,2-Dihydro-5-nitro-1,2-naphthalenediol  (cytosol)
   Genes: fal:FRAAL3740

28. microsomal epoxide hydrolase (rxn16280_c), EC 3.3.2.9
   7,12-Dimethylbenz[a]anthracene 5,6-oxide + H2O <-> trans-5,6-Dihydro-5,6-dihydroxy-7,12-dimethylbenz[a]anthracene  (cytosol)
   Genes: fal:FRAAL3740

29. bromobenzene-2,3-oxide hydrolase (rxn04875_c), EC 3.3.2.9
   H2O + Bromobenzene-2,3-oxide <-> Bromobenzene-2,3-dihydrodiol  (cytosol)
   Genes: fal:FRAAL3740

30. Chloral:NAD(P)+ oxidoreductase (rxn33664_c), EC 1.2.1.5
   NAD + Chloral hydrate -> Trichloroacetate + NADH + 2 H+  (cytosol)
   Genes: roa:Pd630_LPD05887